# Photosynthesis > photophosphorylation > Cytb6/f to PS-I electron carriers > plastocyanin copper-protein (PetE)

Organism: Citrus clementina
Source: MapMan bin assignment (PLAZA 5.0)

Genes assigned to this bin (1):
- LOC18043060 (plastocyanin)

Identifier: 1.1.3.1
Parent bin: Photosynthesis > photophosphorylation > Cytb6/f to PS-I electron carriers
